Araip.MGE63 targets
Arachis ipaensis, PlantRegMap

Method: promoter motif matches that lie in conserved elements or pass the FunTFBS conservation filter

Targets with a functional binding site (FunTFBS) (10):
Araip.EK5AY, Araip.7H128, Araip.G1IUV, Araip.5UN72, Araip.XC1NY, Araip.LW6YL, Araip.D0AIB, Araip.WM3GV, Araip.D0QDL, Araip.884YM

Targets with a motif in a conserved element (76):
Araip.0A91K, Araip.0B0J7, Araip.13WJ1, Araip.149YB, Araip.1LK4K, Araip.1UW8I, Araip.2KU0V, Araip.2Y8GA, Araip.3F3QQ, Araip.41W37, Araip.445G9, Araip.45X5I, Araip.49E7A, Araip.4HV2H, Araip.5GT5G, Araip.5HI3H, Araip.64K23, Araip.6C81J, Araip.6LN6S, Araip.72TSZ, Araip.7S3UR, Araip.81Q5V, Araip.8QN6W, Araip.8W2EF, Araip.8X2GG,
Araip.9Z7ME, Araip.A21G2, Araip.A9YY2, Araip.AZ7RZ, Araip.B3EI3, Araip.B72DY, Araip.BL1CU, Araip.C143I, Araip.C8TRF, Araip.CG0SE, Araip.DB79L, Araip.DB8C8, Araip.DD72J, Araip.DV6IL, Araip.E0UEG, Araip.E23GM, Araip.EA27H, Araip.EE8L6, Araip.F2HA2, Araip.F8A39, Araip.FMV0I, Araip.FV4ZU, Araip.HNF56, Araip.I2AM0, Araip.J4ZFW,
Araip.JG02H, Araip.JMT0Y, Araip.K4M50, Araip.KI16A, Araip.M2G31, Araip.M7QQB, Araip.MYZ56, Araip.N4A2G, Araip.NU3WA, Araip.P9XRI, Araip.QK802, Araip.R5EGC, Araip.RKC98, Araip.SJ708, Araip.T3WCA, Araip.T4V1N, Araip.TG6R6, Araip.TS0SQ, Araip.TXT1L, Araip.UPR4S, Araip.VD7Y0, Araip.VW89Q, Araip.Y41TM, Araip.Z6S2H, Araip.ZTE2E,
Araip.ZYZ4W
